# Alanine, aspartate and glutamate metabolism - Paucimonas lemoignei
KEGG pathway plg00250
Organism: Paucimonas lemoignei (Prokaryotes > Bacteria > Betaproteobacteria > Paucimonas)
Derived from the reference map by orthology, which does not show that the pathway is active here.
Class: Metabolism > Amino acid metabolism

Reactions
4-Aminobutanoate <=> Succinate semialdehyde. 4-Aminobutanoate + 2-Oxoglutarate <=> Succinate semialdehyde + L-Glutamate (R01648, EC 2.6.1.19). Catalysed by 5-aminovalerate/4-aminobutyrate aminotransferase: gabT_2 (NCTC10937_05064).
Succinate semialdehyde => Succinate. Succinate semialdehyde + NAD+ + H2O <=> Succinate + NADH + H+ (R00713, EC 1.2.1.16, 1.2.1.24). Catalysed by succinate-semialdehyde dehydrogenase / glutarate-semialdehyde dehydrogenase: gabD_1 (NCTC10937_02965), gabD_2 (NCTC10937_05066); succinate-semialdehyde dehydrogenase: sad (NCTC10937_02714).
Succinate semialdehyde => Succinate. Succinate semialdehyde + NADP+ + H2O <=> Succinate + NADPH + H+ (R00714, EC 1.2.1.16, 1.2.1.79). Catalysed by succinate-semialdehyde dehydrogenase / glutarate-semialdehyde dehydrogenase: gabD_1, gabD_2; succinate-semialdehyde dehydrogenase: sad.
L-Glutamate <=> Ammonia + 2-Oxoglutarate. L-Glutamate + NAD+ + H2O <=> 2-Oxoglutarate + Ammonia + NADH + H+ (R00243, EC 1.4.1.2). Catalysed by glutamate dehydrogenase: gdhB (NCTC10937_01798).
L-Glutamate <=> Ammonia + 2-Oxoglutarate. L-Glutamate + NADP+ + H2O <=> 2-Oxoglutarate + Ammonia + NADPH + H+ (R00248, EC 1.4.1.13). Catalysed by glutamate synthase (NADPH) large chain: gltB_1 (NCTC10937_00612); glutamate synthase (NADPH) small chain: gltD (NCTC10937_00613).
L-Glutamine + 2-Oxoglutarate => L-Glutamate. 2 L-Glutamate + NADP+ <=> L-Glutamine + 2-Oxoglutarate + NADPH + H+ (R00114, EC 1.4.1.13). Catalysed by glutamate synthase (NADPH) large chain: gltB_1; glutamate synthase (NADPH) small chain: gltD.
L-Glutamate => L-Glutamine. ATP + L-Glutamate + Ammonia <=> ADP + Orthophosphate + L-Glutamine (R00253, EC 6.3.1.2). Catalysed by glutamine synthetase: puuA_3 (NCTC10937_01745), glnT (NCTC10937_03448), glnA (NCTC10937_04987), puuA_1 (NCTC10937_00460), puuA_2 (NCTC10937_00463), puuA_4 (NCTC10937_03848).
L-Glutamine => Ammonia + L-Glutamate. L-Glutamine + H2O <=> L-Glutamate + Ammonia (R00256, EC 3.5.1.2, 6.3.5.5). Catalysed by glutaminase: glsA (NCTC10937_02876); carbamoyl-phosphate synthase large subunit: carB (NCTC10937_04526).
L-Glutamine => Carbamoyl phosphate. 2 ATP + L-Glutamine + HCO3- + H2O <=> 2 ADP + Orthophosphate + L-Glutamate + Carbamoyl phosphate (R00575, EC 6.3.5.5). Catalysed by carbamoyl-phosphate synthase large subunit: carB.
2-Oxoglutaramate => 2-Oxoglutarate. 2-Oxoglutaramate + H2O <=> 2-Oxoglutarate + Ammonia (R00269, EC 3.5.1.3). Catalysed by omega-amidase: ramA_2 (NCTC10937_01369).
L-Glutamine => D-Glucosamine 6-phosphate. L-Glutamine + D-Fructose 6-phosphate <=> L-Glutamate + D-Glucosamine 6-phosphate (R00768, EC 2.6.1.16). Catalysed by glutamine---fructose-6-phosphate transaminase (isomerizing): glmS (NCTC10937_05266).
L-Glutamine => 5-Phosphoribosylamine. 5-Phosphoribosylamine + Diphosphate + L-Glutamate <=> L-Glutamine + 5-Phospho-alpha-D-ribose 1-diphosphate + H2O (R01072, EC 2.4.2.14). Catalysed by amidophosphoribosyltransferase: purF_1 (NCTC10937_01730).
(S)-1-Pyrroline-5-carboxylate <=> L-Glutamate. (S)-1-Pyrroline-5-carboxylate + NAD+ + 2 H2O <=> L-Glutamate + NADH + H+ (R00707, EC 1.2.1.88). Catalysed by RHH-type transcriptional regulator, proline utilization regulon repressor / proline dehydrogenase / delta 1-pyrroline-5-carboxylate dehydrogenase: putA (NCTC10937_00650).
(S)-1-Pyrroline-5-carboxylate <=> L-Glutamate. (S)-1-Pyrroline-5-carboxylate + NADP+ + 2 H2O <=> L-Glutamate + NADPH + H+ (R00708, EC 1.2.1.88). Catalysed by RHH-type transcriptional regulator, proline utilization regulon repressor / proline dehydrogenase / delta 1-pyrroline-5-carboxylate dehydrogenase: putA.
L-Alanine <=> Pyruvate. L-Alanine + 2-Oxoglutarate <=> Pyruvate + L-Glutamate (R00258, EC 2.6.1.2). Catalysed by alanine-synthesizing transaminase: NCTC10937_03924.
2-Oxosuccinamate => Oxaloacetate. 2-Oxosuccinamate + H2O <=> Oxaloacetate + Ammonia (R00348, EC 3.5.1.3). Catalysed by omega-amidase: ramA_2.
L-Aspartate => Oxaloacetate. L-Aspartate + H2O + Oxygen <=> Oxaloacetate + Ammonia + Hydrogen peroxide (R00357, EC 1.4.3.16). Catalysed by L-aspartate oxidase: nadB (NCTC10937_01327).
L-Asparagine => L-Aspartate. L-Asparagine + H2O <=> L-Aspartate + Ammonia (R00485, EC 3.5.1.1). Catalysed by L-asparaginase: ansA (NCTC10937_05203); L-asparaginase / beta-aspartyl-peptidase: iaaA (NCTC10937_05204).
L-Aspartate => Fumarate. L-Aspartate <=> Fumarate + Ammonia (R00490, EC 4.3.1.1). Catalysed by aspartate ammonia-lyase: aspA (NCTC10937_05201).
L-Aspartate <=> L-Asparagine. ATP + L-Aspartate + L-Glutamine + H2O <=> AMP + Diphosphate + L-Asparagine + L-Glutamate (R00578, EC 6.3.5.4). Catalysed by asparagine synthase (glutamine-hydrolysing): asnB (NCTC10937_01655).
L-Aspartate => N6-(1,2-Dicarboxyethyl)-AMP. GTP + IMP + L-Aspartate <=> GDP + Orthophosphate + N6-(1,2-Dicarboxyethyl)-AMP (R01135, EC 6.3.4.4). Catalysed by adenylosuccinate synthase: purA (NCTC10937_00760).
N6-(1,2-Dicarboxyethyl)-AMP => Fumarate. N6-(1,2-Dicarboxyethyl)-AMP <=> Fumarate + AMP (R01083, EC 4.3.2.2). Catalysed by adenylosuccinate lyase: purB (NCTC10937_03528).
L-Aspartate => N-Carbamoyl-L-aspartate. Carbamoyl phosphate + L-Aspartate <=> Orthophosphate + N-Carbamoyl-L-aspartate (R01397, EC 2.1.3.2). Catalysed by aspartate carbamoyltransferase catalytic subunit: pyrB (NCTC10937_00329).
L-Aspartate => N-(L-Arginino)succinate. ATP + L-Citrulline + L-Aspartate <=> AMP + Diphosphate + N-(L-Arginino)succinate (R01954, EC 6.3.4.5). Catalysed by argininosuccinate synthase: argG (NCTC10937_04217).
N-(L-Arginino)succinate => Fumarate. N-(L-Arginino)succinate <=> Fumarate + L-Arginine (R01086, EC 4.3.2.1). Catalysed by argininosuccinate lyase: argH_3 (NCTC10937_03384), argH_2 (NCTC10937_00393), argH_4 (NCTC10937_04615), argH_1 (NCTC10937_00111).

Compounds on the reference map, across all species
Ammonia; Pyruvate; L-Glutamate; 2-Oxoglutarate; Oxaloacetate; L-Alanine; Succinate; L-Aspartate; L-Glutamine; Fumarate; L-Asparagine; Citrate; Carbamoyl phosphate; Succinate semialdehyde; 4-Aminobutanoate; D-Glucosamine 6-phosphate; D-Aspartate; N-Carbamoyl-L-aspartate; 2-Oxoglutaramate; N-Acetyl-L-aspartate; 2-Oxosuccinamate; 5-Phosphoribosylamine; N-(L-Arginino)succinate; N6-(1,2-Dicarboxyethyl)-AMP; (S)-1-Pyrroline-5-carboxylate; N-Acetylaspartylglutamate; beta-Citryl-L-glutamate; N-Acetylaspartylglutamylglutamate

Related pathways
Glycolysis / Gluconeogenesis; Citrate cycle (TCA cycle); Arginine biosynthesis; Purine metabolism; Pyrimidine metabolism; Glycine, serine and threonine metabolism; Monobactam biosynthesis; Lysine biosynthesis; Arginine and proline metabolism; Histidine metabolism; beta-Alanine metabolism; Cyanoamino acid metabolism; D-Amino acid metabolism; Glutathione metabolism; Amino sugar and nucleotide sugar metabolism; Pyruvate metabolism; Glyoxylate and dicarboxylate metabolism; Butanoate metabolism; C5-Branched dibasic acid metabolism; Nicotinate and nicotinamide metabolism; Pantothenate and CoA biosynthesis; Porphyrin metabolism; Nitrogen metabolism
